Pathway: Ribosome - Methylocapsa sp. D3K7
KEGG pathway medk03010
Organism: Methylocapsa sp. D3K7 (Prokaryotes > Bacteria > Alphaproteobacteria > Methylocapsa)
Derived from the reference map by orthology, which does not show that the pathway is active here.
Class: Genetic Information Processing > Translation

Genes
- QEV83_11475: 16S ribosomal RNA [K01977]
- QEV83_11460: 23S ribosomal RNA [K01980]
- rrf (QEV83_11455): 5S ribosomal RNA [K01985]
- rpsA (QEV83_05260): 30S ribosomal protein S1 [K02945]
- QEV83_07110: 30S ribosomal protein S2 [K02967]
- rpsC (QEV83_06440): 30S ribosomal protein S3 [K02982]
- rpsD (QEV83_04695): 30S ribosomal protein S4 [K02986]
- rpsE (QEV83_06495): 30S ribosomal protein S5 [K02988]
- rpsF (QEV83_06285): 30S ribosomal protein S6 [K02990]
- rpsG (QEV83_06390): 30S ribosomal protein S7 [K02992]
- rpsH (QEV83_06480): 30S ribosomal protein S8 [K02994]
- rpsI (QEV83_18030): 30S ribosomal protein S9 [K02996]
- rpsJ (QEV83_06405): 30S ribosomal protein S10 [K02946]
- rpsK (QEV83_01795): 30S ribosomal protein S11 [K02948]
- rpsL (QEV83_06385): 30S ribosomal protein S12 [K02950]
- rpsM (QEV83_01790): 30S ribosomal protein S13 [K02952]
- rpsN (QEV83_06475): 30S ribosomal protein S14 [K02954]
- rpsO (QEV83_00510): 30S ribosomal protein S15 [K02956]
- rpsP (QEV83_04975): 30S ribosomal protein S16 [K02959]
- rpsQ (QEV83_06455): 30S ribosomal protein S17 [K02961]
- rpsR (QEV83_06290): 30S ribosomal protein S18 [K02963]
- rpsS (QEV83_06430): 30S ribosomal protein S19 [K02965]
- rpsT (QEV83_01840): 30S ribosomal protein S20 [K02968]
- rplA (QEV83_02120): 50S ribosomal protein L1 [K02863]
- rplB (QEV83_06425): 50S ribosomal protein L2 [K02886]
- rplC (QEV83_06410): 50S ribosomal protein L3 [K02906]
- rplD (QEV83_06415): 50S ribosomal protein L4 [K02926]
- rplE (QEV83_06470): 50S ribosomal protein L5 [K02931]
- rplF (QEV83_06485): 50S ribosomal protein L6 [K02933]
- rplI (QEV83_06300): 50S ribosomal protein L9 [K02939]
- rplJ (QEV83_02115): 50S ribosomal protein L10 [K02864]
- rplK (QEV83_02125): 50S ribosomal protein L11 [K02867]
- rplL (QEV83_02110): 50S ribosomal protein L7/L12 [K02935]
- rplM (QEV83_18025): 50S ribosomal protein L13 [K02871]
- rplN (QEV83_06460): 50S ribosomal protein L14 [K02874]
- rplO (QEV83_06505): 50S ribosomal protein L15 [K02876]
- rplP (QEV83_06445): 50S ribosomal protein L16 [K02878]
- rplQ (QEV83_01805): 50S ribosomal protein L17 [K02879]
- rplR (QEV83_06490): 50S ribosomal protein L18 [K02881]
- rplS (QEV83_00110): 50S ribosomal protein L19 [K02884]
- rplT (QEV83_07155): 50S ribosomal protein L20 [K02887]
- rplU (QEV83_14795): 50S ribosomal protein L21 [K02888]
- rplV (QEV83_06435): 50S ribosomal protein L22 [K02890]
- QEV83_06420: 50S ribosomal protein L23 [K02892]
- rplX (QEV83_06465): 50S ribosomal protein L24 [K02895]
- QEV83_15145: 50S ribosomal protein L25/general stress protein Ctc [K02897]
- rpmA (QEV83_14800): 50S ribosomal protein L27 [K02899]
- rpmB (QEV83_03715): 50S ribosomal protein L28 [K02902]
- rpmC (QEV83_06450): 50S ribosomal protein L29 [K02904]
- rpmD (QEV83_06500): 50S ribosomal protein L30 [K02907]
- rpmE (QEV83_06535): 50S ribosomal protein L31 [K02909]
- rpmF (QEV83_14040): 50S ribosomal protein L32 [K02911]
- rpmG (QEV83_03455): 50S ribosomal protein L33 [K02913]
- rpmH (QEV83_06320): 50S ribosomal protein L34 [K02914]
- rpmI (QEV83_07160): 50S ribosomal protein L35 [K02916]
- ykgO (QEV83_15160): type B 50S ribosomal protein L36 [K02919]
